L-methionine biosynthesis via de novo pathway in Cricetibacter osteomyelitidis

Class: Amino-acid biosynthesis. Proteins placed by automatic annotation (unreviewed entries).

Sub-pathway: L-homoserine from L-aspartate
Step 1 of 3: aspartate kinase (EC 2.7.2.4). Genes: EDC44_10761 (A0A4R2TF24)
  L-aspartate + ATP = 4-phospho-L-aspartate + ADP [RHEA:23776]
Step 1 of 3: aspartate kinase (EC 2.7.2.4); homoserine dehydrogenase (EC 1.1.1.3). Genes: EDC44_10318 (A0A4R2T5J7)
  L-aspartate + ATP = 4-phospho-L-aspartate + ADP [RHEA:23776]
  L-homoserine + NAD(+) = L-aspartate 4-semialdehyde + NADH + H(+) [RHEA:15757]
  L-homoserine + NADP(+) = L-aspartate 4-semialdehyde + NADPH + H(+) [RHEA:15761]
Step 2 of 3: aspartate-semialdehyde dehydrogenase (EC 1.2.1.11). Genes: asd (EDC44_102130, A0A4R2T748)
  L-aspartate 4-semialdehyde + phosphate + NADP(+) = 4-phospho-L-aspartate + NADPH + H(+) [RHEA:24284]

Sub-pathway: L-methionine from L-homocysteine (MetE route)
Step 1 of 1: 5-methyltetrahydropteroyltriglutamate--homocysteine S-methyltransferase (EC 2.1.1.14). Genes: metE (EDC44_11045, A0A4R2T306)
  5-methyltetrahydropteroyltri-L-glutamate + L-homocysteine = tetrahydropteroyltri-L-glutamate + L-methionine [RHEA:21196]

Sub-pathway: L-methionine from L-homocysteine (MetH route)
Step 1 of 1: methionine synthase (EC 2.1.1.13). Genes: EDC44_10255 (A0A4R2T6J8)
  (6S)-5-methyl-5,6,7,8-tetrahydrofolate + L-homocysteine = (6S)-5,6,7,8-tetrahydrofolate + L-methionine [RHEA:11172]

Sub-pathway: O-acetyl-L-homoserine from L-homoserine
Step 1 of 1: homoserine O-acetyltransferase (EC 2.3.1.31). Genes: metXA (EDC44_11129, A0A4R2SX42)
  L-homoserine + acetyl-CoA = O-acetyl-L-homoserine + CoA [RHEA:13701]
